Pathway: DNA replication - Sediminicola sp. YIK13
KEGG pathway syi03030
Organism: Sediminicola sp. YIK13 (Prokaryotes > Bacteria > Bacteroidota > Sediminicola)
Derived from the reference map by orthology, which does not show that the pathway is active here.
Class: Genetic Information Processing > Replication and repair

Genes
SB49_02605: DNA polymerase III subunit epsilon [K02342; EC 2.7.7.7]
SB49_08280: DNA polymerase III subunit epsilon [K02342; EC 2.7.7.7]
SB49_05300: exonuclease [K02342; EC 2.7.7.7]
SB49_01190: DNA polymerase III subunit epsilon [K02342; EC 2.7.7.7]
SB49_10165: DNA polymerase III subunit alpha [K02337; EC 2.7.7.7]
SB49_02010: DNA polymerase III subunit gamma/tau [K02343; EC 2.7.7.7]
SB49_12055: DNA polymerase III subunit delta' [K02341; EC 2.7.7.7]
SB49_03570: DNA polymerase III subunit delta [K02340; EC 2.7.7.7]
SB49_02570: DNA polymerase III subunit beta [K02338; EC 2.7.7.7]
SB49_01565: DNA helicase [K02314; EC 5.6.2.3]
SB49_15370: DNA primase [K02316; EC 2.7.7.101]
SB49_13480: single-stranded DNA-binding protein [K03111]
SB49_10550: single-stranded DNA-binding protein [K03111]
SB49_12845: ribonuclease HI [K03469; EC 3.1.26.4]
SB49_09190: ribonuclease HII [K03470; EC 3.1.26.4]
SB49_14605: DNA polymerase I [K02335; EC 2.7.7.7]
SB49_05410: DNA ligase [K01972; EC 6.5.1.2]
